Pathway: Inositol phosphate metabolism - Leptopilina boulardi
KEGG pathway lbd00562
Organism: Leptopilina boulardi (Eukaryotes > Animals > Insects > Hymenoptera)
The steps and any description are KEGG's general ones. This genome's genes are matched to them by orthology.
Only part of this genome's gene assignments is listed here.
Class: Metabolism > Carbohydrate metabolism

## Inositol phosphate metabolism, Ins(1,3,4)P3 => phytate (module M00132, complete in this genome)
(1) 1D-myo-Inositol 1,3,4-trisphosphate => 1D-myo-Inositol 1,3,4,6-tetrakisphosphate. ATP + 1D-myo-Inositol 1,3,4-trisphosphate <=> ADP + 1D-myo-Inositol 1,3,4,6-tetrakisphosphate (R03429, EC 2.7.1.159). Catalysed by inositol-1,3,4-trisphosphate 5/6-kinase / inositol-tetrakisphosphate 1-kinase: 127278564.
(2) 1D-myo-Inositol 1,3,4,6-tetrakisphosphate => 1D-myo-Inositol 1,3,4,5,6-pentakisphosphate. ATP + 1D-myo-Inositol 1,3,4,6-tetrakisphosphate <=> ADP + 1D-myo-Inositol 1,3,4,5,6-pentakisphosphate (R03478, EC 2.7.1.140). Catalysed by inositol-polyphosphate multikinase: Ipk2 (127277337).
(3) 1D-myo-Inositol 1,3,4,5,6-pentakisphosphate => Phytic acid. Phytic acid + ADP <=> 1D-myo-Inositol 1,3,4,5,6-pentakisphosphate + ATP (R05202, EC 2.7.1.158). Catalysed by inositol-pentakisphosphate 2-kinase: Ipk1 (127283478).

## Inositol phosphate metabolism, PI=> PIP2 => Ins(1,4,5)P3 => Ins(1,3,4,5)P4 (module M00130, partly present)
(1) 1-Phosphatidyl-D-myo-inositol => 1-Phosphatidyl-1D-myo-inositol 4-phosphate. ATP + 1-Phosphatidyl-D-myo-inositol <=> ADP + 1-Phosphatidyl-1D-myo-inositol 4-phosphate (R03361, EC 2.7.1.67). Catalysed by phosphatidylinositol 4-kinase A: Pi4KIIIalpha (127289205); phosphatidylinositol 4-kinase type 2: Pi4KIIalpha (127288128); phosphatidylinositol 4-kinase B: fwd (127285949).
(2) 1-Phosphatidyl-1D-myo-inositol 4-phosphate => 1-Phosphatidyl-D-myo-inositol 4,5-bisphosphate. ATP + 1-Phosphatidyl-1D-myo-inositol 4-phosphate <=> ADP + 1-Phosphatidyl-D-myo-inositol 4,5-bisphosphate (R03469, EC 2.7.1.68). Catalysed by 1-phosphatidylinositol-4-phosphate 5-kinase: PIP5K59B (127282842).
(3) 1-Phosphatidyl-D-myo-inositol 4,5-bisphosphate => D-myo-Inositol 1,4,5-trisphosphate. 1-Phosphatidyl-D-myo-inositol 4,5-bisphosphate + H2O <=> D-myo-Inositol 1,4,5-trisphosphate + 1,2-Diacyl-sn-glycerol (R03435, EC 3.1.4.11). Catalysed by phosphatidylinositol phospholipase C, gamma-1: sl (127279858); phosphatidylinositol phospholipase C, beta: 127290006; phosphatidylinositol phospholipase C, epsilon: 127288304.
(4) D-myo-Inositol 1,4,5-trisphosphate => 1D-myo-Inositol 1,3,4,5-tetrakisphosphate. Reaction R03433.

## Inositol phosphate metabolism, Ins(1,3,4,5)P4 => Ins(1,3,4)P3 => myo-inositol (module M00131, partly present)
(1) 1D-myo-Inositol 1,3,4,5-tetrakisphosphate => 1D-myo-Inositol 1,3,4-trisphosphate. 1D-myo-Inositol 1,3,4,5-tetrakisphosphate + H2O <=> 1D-myo-Inositol 1,3,4-trisphosphate + Orthophosphate (R03430, EC 3.1.3.56). Catalysed by inositol polyphosphate 5-phosphatase INPP5A: 5PtaseI (127283300); inositol polyphosphate 5-phosphatase INPP5J/K: 127289679.
(2) 1D-myo-Inositol 1,3,4-trisphosphate => D-myo-Inositol 3,4-bisphosphate. 1D-myo-Inositol 1,3,4-trisphosphate + H2O <=> D-myo-Inositol 3,4-bisphosphate + Orthophosphate (R03427, EC 3.1.3.57). Catalysed by inositol polyphosphate 1-phosphatase: Ipp (127288519).
(3) D-myo-Inositol 3,4-bisphosphate => 1D-myo-Inositol 3-phosphate. Reaction R04372.
(4) 1D-myo-Inositol 3-phosphate => myo-Inositol. Reaction R01187.

## Further reactions
  1-Phosphatidyl-D-myo-inositol => Inositol 1-phosphate. 1-Phosphatidyl-D-myo-inositol + H2O <=> Inositol 1-phosphate + 1,2-Diacyl-sn-glycerol (R03332, EC 3.1.4.11). Catalysed by phosphatidylinositol phospholipase C, gamma-1: sl; phosphatidylinositol phospholipase C, beta: 127290006; phosphatidylinositol phospholipase C, epsilon: 127288304.
  3-Oxopropanoate => Acetyl-CoA. 3-Oxopropanoate + CoA + NAD+ <=> Acetyl-CoA + CO2 + NADH + H+ (R00705, EC 1.2.1.18, 1.2.1.27). Catalysed by malonate-semialdehyde dehydrogenase (acetylating) / methylmalonate-semialdehyde dehydrogenase: 127291501.
  3-Oxopropanoate => Acetyl-CoA. 3-Oxopropanoate + CoA + NADP+ <=> Acetyl-CoA + CO2 + NADPH + H+ (R00706, EC 1.2.1.18). Catalysed by malonate-semialdehyde dehydrogenase (acetylating) / methylmalonate-semialdehyde dehydrogenase: 127291501.
  Glycerone phosphate => D-Glyceraldehyde 3-phosphate. D-Glyceraldehyde 3-phosphate <=> Glycerone phosphate (R01015, EC 5.3.1.1). Catalysed by triosephosphate isomerase (TIM): Tpi (127282296).
  myo-Inositol => D-Glucuronate. myo-Inositol + Oxygen <=> D-Glucuronate + H2O (R01184, EC 1.13.99.1). Catalysed by inositol oxygenase: Miox (127290011).
  myo-Inositol => 1-Phosphatidyl-D-myo-inositol. CDP-diacylglycerol + myo-Inositol <=> CMP + 1-Phosphatidyl-D-myo-inositol (R01802, EC 2.7.8.11). Catalysed by CDP-diacylglycerol--inositol 3-phosphatidyltransferase: Pis (127281272).
  1-Phosphatidyl-D-myo-inositol => 1-Phosphatidyl-1D-myo-inositol 3-phosphate. ATP + 1-Phosphatidyl-D-myo-inositol <=> ADP + 1-Phosphatidyl-1D-myo-inositol 3-phosphate (R03362, EC 2.7.1.137, 2.7.1.154). Catalysed by phosphatidylinositol 3-kinase: Pi3K59F (127290906); phosphatidylinositol-4-phosphate 3-kinase: Pi3K68D (127281101).
  1-Phosphatidyl-1D-myo-inositol 3-phosphate => 1-Phosphatidyl-D-myo-inositol. 1-Phosphatidyl-1D-myo-inositol 3-phosphate + H2O <=> 1-Phosphatidyl-D-myo-inositol + Orthophosphate (R03363, EC 3.1.3.67). Catalysed by phosphatidylinositol-3,4,5-trisphosphate 3-phosphatase and dual-specificity protein phosphatase PTEN: Pten (127276721).
  Phosphatidylinositol-3,4,5-trisphosphate => 1-Phosphatidyl-D-myo-inositol 4,5-bisphosphate. Phosphatidylinositol-3,4,5-trisphosphate + H2O <=> 1-Phosphatidyl-D-myo-inositol 4,5-bisphosphate + Orthophosphate (R04513, EC 3.1.3.67). Catalysed by phosphatidylinositol-3,4,5-trisphosphate 3-phosphatase and dual-specificity protein phosphatase PTEN: Pten.
  1-Phosphatidyl-D-myo-inositol 4,5-bisphosphate => 1-Phosphatidyl-1D-myo-inositol 4-phosphate. 1-Phosphatidyl-D-myo-inositol 4,5-bisphosphate + H2O <=> 1-Phosphatidyl-1D-myo-inositol 4-phosphate + Orthophosphate (R04404, EC 3.1.3.36). Catalysed by inositol polyphosphate 5-phosphatase INPP5B/F: Ocrl (127278268); inositol polyphosphate 5-phosphatase INPP5E: INPP5E (127288238); synaptojanin: Synj (127283480).
  1-Phosphatidyl-1D-myo-inositol 4-phosphate => 1-Phosphatidyl-1D-myo-inositol 3,4-bisphosphate. ATP + 1-Phosphatidyl-1D-myo-inositol 4-phosphate <=> ADP + 1-Phosphatidyl-1D-myo-inositol 3,4-bisphosphate (R05795, EC 2.7.1.154). Catalysed by phosphatidylinositol-4-phosphate 3-kinase: Pi3K68D.
  1-Phosphatidyl-1D-myo-inositol 3-phosphate => 1-Phosphatidyl-1D-myo-inositol 3,5-bisphosphate. ATP + 1-Phosphatidyl-1D-myo-inositol 3-phosphate <=> ADP + 1-Phosphatidyl-1D-myo-inositol 3,5-bisphosphate (R05802, EC 2.7.1.150). Catalysed by 1-phosphatidylinositol-3-phosphate 5-kinase: fab1 (127286048).
  1-Phosphatidyl-1D-myo-inositol 3,5-bisphosphate => 1-Phosphatidyl-1D-myo-inositol 5-phosphate. 1-Phosphatidyl-1D-myo-inositol 3,5-bisphosphate + H2O <=> 1-Phosphatidyl-1D-myo-inositol 5-phosphate + Orthophosphate (R10928, EC 3.1.3.95). Catalysed by myotubularin-related protein 1/2: mtm (127285224); myotubularin-related protein 3/4: 127290861; myotubularin-related protein 6/7/8: Mtmr6 (127286805); myotubularin-related protein 14: EDTP (127289906).
  1-Phosphatidyl-1D-myo-inositol 5-phosphate => 1-Phosphatidyl-D-myo-inositol 4,5-bisphosphate. ATP + 1-Phosphatidyl-1D-myo-inositol 5-phosphate <=> ADP + 1-Phosphatidyl-D-myo-inositol 4,5-bisphosphate (R05803, EC 2.7.1.149). Catalysed by 1-phosphatidylinositol-5-phosphate 4-kinase: PIP4K (127290407).
  1-Phosphatidyl-D-myo-inositol 4,5-bisphosphate => Phosphatidylinositol-3,4,5-trisphosphate. ATP + 1-Phosphatidyl-D-myo-inositol 4,5-bisphosphate <=> ADP + Phosphatidylinositol-3,4,5-trisphosphate (R04545, EC 2.7.1.153). Catalysed by phosphatidylinositol-4,5-bisphosphate 3-kinase catalytic subunit alpha/beta/delta: Pi3K92E (127279254).
  Phosphatidylinositol-3,4,5-trisphosphate => 1-Phosphatidyl-1D-myo-inositol 3,4-bisphosphate. Phosphatidylinositol-3,4,5-trisphosphate + H2O <=> 1-Phosphatidyl-1D-myo-inositol 3,4-bisphosphate + Orthophosphate (R09827, EC 3.1.3.36). Catalysed by inositol polyphosphate 5-phosphatase INPP5B/F: Ocrl; inositol polyphosphate 5-phosphatase INPP5E: INPP5E; synaptojanin: Synj.
  1-Phosphatidyl-1D-myo-inositol 3,5-bisphosphate => 1-Phosphatidyl-1D-myo-inositol 3-phosphate. 1-Phosphatidyl-1D-myo-inositol 3,5-bisphosphate + H2O <=> 1-Phosphatidyl-1D-myo-inositol 3-phosphate + Orthophosphate (R12124, EC 3.1.3.-). Catalysed by phosphatidylinositol 3,5-bisphosphate 5-phosphatase: FIG4 (127278341).
  1-Phosphatidyl-1D-myo-inositol 4-phosphate => 1-Phosphatidyl-D-myo-inositol. 1-Phosphatidyl-1D-myo-inositol 4-phosphate + H2O <=> 1-Phosphatidyl-D-myo-inositol + Orthophosphate (R11680, EC 3.1.3.-). Catalysed by phosphatidylinositol 4-phosphatase: Sac1 (127287717); phosphatidylinositol 4-phosphatase: sp3 (127279374).
  D-myo-Inositol 1,4,5-trisphosphate => 1D-myo-Inositol 1,4-bisphosphate. D-myo-Inositol 1,4,5-trisphosphate + H2O <=> 1D-myo-Inositol 1,4-bisphosphate + Orthophosphate (R03394, EC 3.1.3.56). Catalysed by inositol polyphosphate 5-phosphatase INPP5A: 5PtaseI; inositol polyphosphate 5-phosphatase INPP5J/K: 127289679.
  1D-myo-Inositol 1,4-bisphosphate => myo-Inositol 4-phosphate. 1D-myo-Inositol 1,4-bisphosphate + H2O <=> myo-Inositol 4-phosphate + Orthophosphate (R03393, EC 3.1.3.57). Catalysed by inositol polyphosphate 1-phosphatase: Ipp.
  D-myo-Inositol 1,4,5-trisphosphate => 1D-myo-Inositol 1,4,5,6-tetrakisphosphate. ATP + D-myo-Inositol 1,4,5-trisphosphate <=> ADP + 1D-myo-Inositol 1,4,5,6-tetrakisphosphate (R05800, EC 2.7.1.151). Catalysed by inositol-polyphosphate multikinase: Ipk2.
  1D-myo-Inositol 1,4,5,6-tetrakisphosphate => 1D-myo-Inositol 1,3,4,5,6-pentakisphosphate. ATP + 1D-myo-Inositol 1,4,5,6-tetrakisphosphate <=> ADP + 1D-myo-Inositol 1,3,4,5,6-pentakisphosphate (R05801, EC 2.7.1.151). Catalysed by inositol-polyphosphate multikinase: Ipk2.
  1D-myo-Inositol 1,3,4,5-tetrakisphosphate => D-myo-Inositol 1,4,5-trisphosphate. 1D-myo-Inositol 1,3,4,5-tetrakisphosphate + H2O <=> D-myo-Inositol 1,4,5-trisphosphate + Orthophosphate (R03434, EC 3.1.3.62). Catalysed by multiple inositol-polyphosphate phosphatase / 2,3-bisphosphoglycerate 3-phosphatase: Mipp1 (127279684).
  1D-myo-Inositol 1,3,4-trisphosphate => 1D-myo-Inositol 1,3,4,5-tetrakisphosphate. ATP + 1D-myo-Inositol 1,3,4-trisphosphate <=> ADP + 1D-myo-Inositol 1,3,4,5-tetrakisphosphate (R03428, EC 2.7.1.159). Catalysed by inositol-1,3,4-trisphosphate 5/6-kinase / inositol-tetrakisphosphate 1-kinase: 127278564.
  Phytic acid => 1-Diphosinositol pentakisphosphate. ATP + Phytic acid <=> ADP + 1-Diphosinositol pentakisphosphate (R05799, EC 2.7.4.24). Catalysed by inositol-hexakisphosphate/diphosphoinositol-pentakisphosphate 1-kinase: l(1)G0196 (127289369).
  1-Diphosinositol pentakisphosphate => 1D-myo-Inositol 1,5-bis(diphosphate) 2,3,4,6-tetrakisphosphate. ATP + 1-Diphosinositol pentakisphosphate <=> ADP + 1D-myo-Inositol 1,5-bis(diphosphate) 2,3,4,6-tetrakisphosphate (R10548, EC 2.7.4.21). Catalysed by inositol-hexakisphosphate 5-kinase: Ip6k (127278329).
  Phytic acid => 5-PP-InsP5. ATP + Phytic acid <=> ADP + 5-PP-InsP5 (R09087, EC 2.7.4.21). Catalysed by inositol-hexakisphosphate 5-kinase: Ip6k.
  5-PP-InsP5 => 1D-myo-Inositol 1,5-bis(diphosphate) 2,3,4,6-tetrakisphosphate. ATP + 5-PP-InsP5 <=> ADP + 1D-myo-Inositol 1,5-bis(diphosphate) 2,3,4,6-tetrakisphosphate (R08964, EC 2.7.4.24). Catalysed by inositol-hexakisphosphate/diphosphoinositol-pentakisphosphate 1-kinase: l(1)G0196.
  1D-myo-Inositol 3,4,5,6-tetrakisphosphate <=> 1D-myo-Inositol 1,3,4,5,6-pentakisphosphate. ATP + 1D-myo-Inositol 3,4,5,6-tetrakisphosphate <=> ADP + 1D-myo-Inositol 1,3,4,5,6-pentakisphosphate (R03479, EC 2.7.1.134). Catalysed by inositol-1,3,4-trisphosphate 5/6-kinase / inositol-tetrakisphosphate 1-kinase: 127278564.
  D-Glucose 6-phosphate <=> 1D-myo-Inositol 3-phosphate (R07324, EC 5.5.1.4). Catalysed by myo-inositol-1-phosphate synthase: Inos (127289671).

## Modules complete in this genome
  Inositol phosphate metabolism, Ins(1,3,4)P3 => phytate (M00132)
